A KEGG organism pathway
Organism: Pseudoalteromonas spongiae (Prokaryotes > Bacteria > other Gammaproteobacteria > Pseudoalteromonas)
The steps and any description are KEGG's general ones. This genome's genes are matched to them by orthology.

Genes:
  rpsA (PSPO_a1658): small subunit ribosomal protein S1 [K02945]
  rpsB (PSPO_a2124): small subunit ribosomal protein S2 [K02967]
  rpsC (PSPO_a0262): small subunit ribosomal protein S3 [K02982]
  rpsD (PSPO_a0120): small subunit ribosomal protein S4 [K02986]
  rpsE (PSPO_a0113): small subunit ribosomal protein S5 [K02988]
  rpsF (PSPO_a2626): small subunit ribosomal protein S6 [K02990]
  rpsG (PSPO_a0145): small subunit ribosomal protein S7 [K02992]
  rpsH (PSPO_a0110): small subunit ribosomal protein S8 [K02994]
  rpsI (PSPO_a2958): small subunit ribosomal protein S9 [K02996]
  rpsJ (PSPO_a0255): small subunit ribosomal protein S10 [K02946]
  rpsK (PSPO_a0119): small subunit ribosomal protein S11 [K02948]
  rpsL (PSPO_a0144): small subunit ribosomal protein S12 [K02950]
  rpsM (PSPO_a0118): small subunit ribosomal protein S13 [K02952]
  rpsN (PSPO_a0109): small subunit ribosomal protein S14 [K02954]
  rpsO (PSPO_a2000): small subunit ribosomal protein S15 [K02956]
  rpsP (PSPO_a1007): small subunit ribosomal protein S16 [K02959]
  rpsQ (PSPO_a0265): small subunit ribosomal protein S17 [K02961]
  rpsR (PSPO_a2624): small subunit ribosomal protein S18 [K02963]
  rpsS (PSPO_a0260): small subunit ribosomal protein S19 [K02965]
  rpsT (PSPO_a0975): small subunit ribosomal protein S20 [K02968]
  rpsU (PSPO_a0545): small subunit ribosomal protein S21 [K02970]
  rplA (PSPO_a0138): large subunit ribosomal protein L1 [K02863]
  rplB (PSPO_a0259): large subunit ribosomal protein L2 [K02886]
  rplC (PSPO_a0256): large subunit ribosomal protein L3 [K02906]
  rplD (PSPO_a0257): large subunit ribosomal protein L4 [K02926]
  rplE (PSPO_a0108): large subunit ribosomal protein L5 [K02931]
  rplF (PSPO_a0111): large subunit ribosomal protein L6 [K02933]
  rplL (PSPO_a0140): large subunit ribosomal protein L7/L12 [K02935]
  rplI (PSPO_a2623): large subunit ribosomal protein L9 [K02939]
  rplJ (PSPO_a0139): large subunit ribosomal protein L10 [K02864]
  rplK (PSPO_a0137): large subunit ribosomal protein L11 [K02867]
  rplM (PSPO_a2959): large subunit ribosomal protein L13 [K02871]
  rplN (PSPO_a0106): large subunit ribosomal protein L14 [K02874]
  rplO (PSPO_a0115): large subunit ribosomal protein L15 [K02876]
  rplP (PSPO_a0263): large subunit ribosomal protein L16 [K02878]
  rplQ (PSPO_a0122): large subunit ribosomal protein L17 [K02879]
  rplR (PSPO_a0112): large subunit ribosomal protein L18 [K02881]
  rplS (PSPO_a1011): large subunit ribosomal protein L19 [K02884]
  rplT (PSPO_a1489): large subunit ribosomal protein L20 [K02887]
  rplU (PSPO_a0646): large subunit ribosomal protein L21 [K02888]
  rplV (PSPO_a0261): large subunit ribosomal protein L22 [K02890]
  rplW (PSPO_a0258): large subunit ribosomal protein L23 [K02892]
  rplX (PSPO_a0107): large subunit ribosomal protein L24 [K02895]
  rplY (PSPO_a1284): large subunit ribosomal protein L25 [K02897]
  rpmA (PSPO_a0648): large subunit ribosomal protein L27 [K02899]
  rpmB (PSPO_a2703): large subunit ribosomal protein L28 [K02902]
  rpmC (PSPO_a0264): large subunit ribosomal protein L29 [K02904]
  rpmD (PSPO_a0114): large subunit ribosomal protein L30 [K02907]
  rpmE (PSPO_a2854): large subunit ribosomal protein L31 [K02909]
  rpmE (PSPO_b0778): large subunit ribosomal protein L31 [K02909]
  rpmF (PSPO_a1804): large subunit ribosomal protein L32 [K02911]
  rpmG (PSPO_a2702): large subunit ribosomal protein L33 [K02913]
  rpmH (PSPO_a3292): large subunit ribosomal protein L34 [K02914]
  rpmI (PSPO_a1488): large subunit ribosomal protein L35 [K02916]
  rpmJ (PSPO_b0776): large subunit ribosomal protein L36 [K02919]
  rpmJ (PSPO_a0117): large subunit ribosomal protein L36 [K02919]
  PSPO_aR007: 16S ribosomal RNA [K01977]
  PSPO_aR001: 16S ribosomal RNA [K01977]
  PSPO_aR008: 23S ribosomal RNA [K01980]
  PSPO_aR011: 23S ribosomal RNA [K01980]

Name of this pathway: Ribosome - Pseudoalteromonas spongiae
KEGG pathway pspo03010
Class: Genetic Information Processing > Translation
